A KEGG organism pathway
Organism: Amycolatopsis mediterranei S699 (Prokaryotes > Bacteria > Actinomycetota > Amycolatopsis)
Genes are placed on KEGG's reference pathway by orthology. The organism may not use every step.

Reaction sequence 1
1. beta-D-Glucose 6-phosphate => D-Glucono-1,5-lactone 6-phosphate. beta-D-Glucose 6-phosphate + NADP+ <=> D-Glucono-1,5-lactone 6-phosphate + NADPH + H+ (R02736, EC 1.1.1.363, 1.1.1.49). Catalysed by glucose-6-phosphate 1-dehydrogenase: zwf (AMES_2778). Alternatively: beta-D-Glucose 6-phosphate + NAD+ <=> D-Glucono-1,5-lactone 6-phosphate + NADH + H+ (R10907, EC 1.1.1.363). Catalysed by glucose-6-phosphate 1-dehydrogenase: zwf.
2. D-Glucono-1,5-lactone 6-phosphate => 6-Phospho-D-gluconate. D-Glucono-1,5-lactone 6-phosphate + H2O <=> 6-Phospho-D-gluconate (R02035, EC 3.1.1.31). Catalysed by 6-phosphogluconolactonase: pgl (AMES_2776); 6-phosphogluconolactonase: AMES_8933, AMES_5981.
3. 6-Phospho-D-gluconate => D-Ribulose 5-phosphate. 6-Phospho-D-gluconate + NADP+ <=> D-Ribulose 5-phosphate + CO2 + NADPH + H+ (R01528, EC 1.1.1.44). Catalysed by 6-phosphogluconate dehydrogenase: gnd (AMES_0394), gnd (AMES_0003). Alternatively: 6-Phospho-D-gluconate + NAD+ <=> D-Ribulose 5-phosphate + CO2 + NADH + H+ (R10221, EC 1.1.1.343). Catalysed by 6-phosphogluconate dehydrogenase: gnd.
4. D-Ribulose 5-phosphate <=> D-Xylulose 5-phosphate (R01529, EC 5.1.3.1). Catalysed by ribulose-phosphate 3-epimerase: rpe (AMES_2743).
5. From the product of step 3: D-Ribulose 5-phosphate <=> D-Ribose 5-phosphate. D-Ribose 5-phosphate <=> D-Ribulose 5-phosphate (R01056, EC 5.3.1.6). Catalysed by ribose 5-phosphate isomerase B: rpiB (AMES_6709).
6. D-Ribose 5-phosphate + D-Xylulose 5-phosphate <=> Sedoheptulose 7-phosphate + D-Glyceraldehyde 3-phosphate. Sedoheptulose 7-phosphate + D-Glyceraldehyde 3-phosphate <=> D-Ribose 5-phosphate + D-Xylulose 5-phosphate (R01641, EC 2.2.1.1). Catalysed by transketolase: tktA (AMES_2781), AMES_2237, AMES_2238, AMES_0649, AMES_0650.
7. Sedoheptulose 7-phosphate + D-Glyceraldehyde 3-phosphate <=> D-Erythrose 4-phosphate + D-Fructose 6-phosphate (R08575, EC 2.2.1.2). Catalysed by transaldolase: talA (AMES_2780).
8. D-Erythrose 4-phosphate + D-Xylulose 5-phosphate <=> D-Fructose 6-phosphate + D-Glyceraldehyde 3-phosphate. D-Fructose 6-phosphate + D-Glyceraldehyde 3-phosphate <=> D-Erythrose 4-phosphate + D-Xylulose 5-phosphate (R01067, EC 2.2.1.1). Catalysed by transketolase: tktA, AMES_2237, AMES_2238, AMES_0649, AMES_0650.
9. D-Fructose 6-phosphate <=> alpha-D-Glucose 6-phosphate. alpha-D-Glucose 6-phosphate <=> D-Fructose 6-phosphate (R13199, EC 5.3.1.9). Catalysed by glucose-6-phosphate isomerase: pgi (AMES_2779).
10. alpha-D-Glucose 6-phosphate <=> beta-D-Glucose 6-phosphate (R02739, EC 5.3.1.9). Catalysed by glucose-6-phosphate isomerase: pgi.

Reaction sequence 2
1. beta-D-Glucose 6-phosphate => D-Glucono-1,5-lactone 6-phosphate. Reaction R02736 (zwf), as in step 1 of reaction sequence 1.
2. D-Glucono-1,5-lactone 6-phosphate => 6-Phospho-D-gluconate. Reaction R02035 (pgl, AMES_8933, AMES_5981), as in step 2 of reaction sequence 1.
3. 6-Phospho-D-gluconate => 2-Dehydro-3-deoxy-6-phospho-D-gluconate. 6-Phospho-D-gluconate <=> 2-Dehydro-3-deoxy-6-phospho-D-gluconate + H2O (R02036, EC 4.2.1.12). Catalysed by phosphogluconate dehydratase: edd (AMES_2323).
4. 2-Dehydro-3-deoxy-6-phospho-D-gluconate <=> D-Glyceraldehyde 3-phosphate + Pyruvate (R05605, EC 4.1.2.14). Catalysed by 2-dehydro-3-deoxyphosphogluconate aldolase / (4S)-4-hydroxy-2-oxoglutarate aldolase: eda (AMES_7603), eda (AMES_2322).

Reaction sequence 3 (genes listed for only part of it)
1. D-Ribulose 5-phosphate + Formaldehyde <=> D-arabino-Hex-3-ulose 6-phosphate. Reaction R05338. No gene is listed for this step.
2. D-arabino-Hex-3-ulose 6-phosphate <=> D-Fructose 6-phosphate. Reaction R05339. No gene is listed for this step.
3. D-Fructose 6-phosphate => D-Fructose 1,6-bisphosphate. ATP + D-Fructose 6-phosphate <=> ADP + D-Fructose 1,6-bisphosphate (R00756, EC 2.7.1.11). Catalysed by ATP-dependent phosphofructokinase / diphosphate-dependent phosphofructokinase: pfk (AMES_2433).
4. D-Fructose 1,6-bisphosphate <=> D-Glyceraldehyde 3-phosphate. D-Fructose 1,6-bisphosphate <=> Glycerone phosphate + D-Glyceraldehyde 3-phosphate (R01068, EC 4.1.2.13). Catalysed by fructose-bisphosphate aldolase, class II: fbaA (AMES_3877), fbaA (AMES_8973).

Further reactions
* D-Ribose 5-phosphate <=> 5-Phospho-alpha-D-ribose 1-diphosphate. ATP + D-Ribose 5-phosphate <=> AMP + 5-Phospho-alpha-D-ribose 1-diphosphate (R01049, EC 2.7.6.1). Catalysed by ribose-phosphate pyrophosphokinase: prsA (AMES_0080), prsA (AMES_8108).
* 2-Dehydro-3-deoxy-D-gluconate => 2-Dehydro-3-deoxy-6-phospho-D-gluconate. ATP + 2-Dehydro-3-deoxy-D-gluconate <=> ADP + 2-Dehydro-3-deoxy-6-phospho-D-gluconate (R01541, EC 2.7.1.45). Catalysed by 2-dehydro-3-deoxygluconokinase: kdgK (AMES_5977).
* D-Xylulose 5-phosphate => D-Glyceraldehyde 3-phosphate. D-Xylulose 5-phosphate + Orthophosphate <=> Acetyl phosphate + D-Glyceraldehyde 3-phosphate + H2O (R01621, EC 4.1.2.9). Catalysed by xylulose-5-phosphate/fructose-6-phosphate phosphoketolase: AMES_6478, AMES_5412.
* D-Fructose 6-phosphate <=> D-Fructose 1,6-bisphosphate. Diphosphate + D-Fructose 6-phosphate <=> Orthophosphate + D-Fructose 1,6-bisphosphate (R00764, EC 2.7.1.90). Catalysed by ATP-dependent phosphofructokinase / diphosphate-dependent phosphofructokinase: pfk.
* D-Fructose 1,6-bisphosphate => D-Fructose 6-phosphate. D-Fructose 1,6-bisphosphate + H2O <=> D-Fructose 6-phosphate + Orthophosphate (R00762, EC 3.1.3.11). Catalysed by fructose-1,6-bisphosphatase II: glpX (AMES_7938).
* alpha-D-Glucose 6-phosphate <=> beta-D-Fructose 6-phosphate (R02740, EC 5.3.1.9). Catalysed by glucose-6-phosphate isomerase: pgi.
* D-Gluconic acid => 6-Phospho-D-gluconate. ATP + D-Gluconic acid <=> ADP + 6-Phospho-D-gluconate (R01737, EC 2.7.1.12). Catalysed by gluconokinase: gntK (AMES_1156).
* D-Glucono-1,5-lactone => D-Gluconic acid. D-Glucono-1,5-lactone + H2O <=> D-Gluconic acid (R01519, EC 3.1.1.17). Catalysed by gluconolactonase: AMES_1789, AMES_3865.
* D-Ribose <=> D-Ribose 5-phosphate. ATP + D-Ribose <=> ADP + D-Ribose 5-phosphate (R01051, EC 2.7.1.15). Catalysed by ribokinase: rbsK (AMES_4140), rbsK (AMES_9179), rbsK (AMES_8955).
* 2-Deoxy-D-ribose 5-phosphate <=> D-Glyceraldehyde 3-phosphate. 2-Deoxy-D-ribose 5-phosphate <=> D-Glyceraldehyde 3-phosphate + Acetaldehyde (R01066, EC 4.1.2.4). Catalysed by deoxyribose-phosphate aldolase: deoC (AMES_0879).
* Deoxyribose <=> 2-Deoxy-D-ribose 5-phosphate. 2-Deoxy-D-ribose 5-phosphate + ADP <=> Deoxyribose + ATP (R02750, EC 2.7.1.15). Catalysed by ribokinase: rbsK.

Other genes on the map
* gdh (AMES_1395): threonine dehydrogenase and related Zn-dependent dehydrogenase [K22969; EC 1.1.1.47]

The pathway described above: Pentose phosphate pathway - Amycolatopsis mediterranei S699
KEGG pathway amm00030
Class: Metabolism > Carbohydrate metabolism

Modules complete in this genome
* Pentose phosphate pathway (Pentose phosphate cycle) (M00004)
* PRPP biosynthesis, ribose-5P => PRPP (M00005)
* Pentose phosphate pathway, oxidative phase, glucose-6P => ribulose-5P (M00006)
* Pentose phosphate pathway, non-oxidative phase, fructose-6P => ribose-5P (M00007)
* Entner-Doudoroff pathway, glucose-6P => glyceraldehyde-3P + pyruvate (M00008)
